One subsystem of EMBL GEMs Photobacterium aquae CGMCC 1 12159, a genome-scale metabolic model of Photobacterium aquae CGMCC 1 12159: 75 reactions and 102 genes.
The model file names no subsystems; reactions are grouped by the subsystem or pathway that their identifiers have in BiGG, VMH, KEGG or MetaCyc, so a group may be only a fragment of its pathway.

reaction | equation | compartment | EC | gene rule | PMID
2  hydroxymethyl phenol transport inout via proton symport | H+ [extracellular space] + 2 Hydroxymethyl phenol [extracellular space] <=> H+ [cytosol] + 2 Hydroxymethyl phenol [cytosol] | several | - | - | -
2 Phosphoglycolate transport inout via proton symport | H+ [extracellular space] + 2-Phosphoglycolate [extracellular space] <=> 2-Phosphoglycolate [cytosol] + H+ [cytosol] | several | - | - | -
N-Acetyl-D-glucosamine transport via PEP:Pyr PTS | Phosphoenolpyruvate [cytosol] + N-Acetyl-D-glucosamine [extracellular space] => N-Acetyl-D-glucosamine 6-phosphate [cytosol] + Pyruvate [cytosol] | several | - | (WP_047878084.1 and WP_047878770.1 and WP_047878771.1) or (WP_047877133.1 and WP_047878770.1 and WP_047878771.1 and WP_047878772.1) | -
Adenosine transport in via proton symport | Adenosine [extracellular space] + H+ [extracellular space] => Adenosine [cytosol] + H+ [cytosol] | several | - | WP_047879131.1 or WP_047879717.1 | -
L-arabinose transport via proton symport | L-Arabinose [extracellular space] + H+ [extracellular space] <=> L-Arabinose [cytosol] + H+ [cytosol] | several | - | - | -
L aspartate reversible transport via proton symport | L-Aspartate [extracellular space] + H+ [extracellular space] <=> L-Aspartate [cytosol] + H+ [cytosol] | several | - | WP_047877159.1 | -
Calcium efflux  via ABC system | ATP [cytosol] + Calcium [cytosol] + H2O [cytosol] => ADP [cytosol] + H+ [cytosol] + Phosphate [cytosol] + Calcium [extracellular space] | several | 3.6.3, 3.6.3.8 | WP_047877339.1 | -
Cadmium transport out via ABC system | ATP [cytosol] + Cadmium [cytosol] + H2O [cytosol] => ADP [cytosol] + H+ [cytosol] + Phosphate [cytosol] + Cadmium [extracellular space] | several | 3.6.3.46 | WP_047879308.1 | -
Choline sulfate transport in via ABC system | ATP [cytosol] + H2O [cytosol] + Choline sulfate [extracellular space] => ADP [cytosol] + H+ [cytosol] + Phosphate [cytosol] + Choline sulfate [cytosol] | several | - | - | -
Citrate transport in via Ni complex | Citrate [extracellular space] + H+ [extracellular space] + Nickel [extracellular space] => Citrate [cytosol] + H+ [cytosol] + Nickel [cytosol] | several | - | - | -
Cobalt transport via ABC system | ATP [cytosol] + H2O [cytosol] + Co2+ [extracellular space] => ADP [cytosol] + Co2+ [cytosol] + H+ [cytosol] + Phosphate [cytosol] | several | - | WP_047879506.1 and WP_047879507.1 | -
L-carnitine transport via ABC system | ATP [cytosol] + H2O [cytosol] + L-Carnitine [extracellular space] => ADP [cytosol] + L-Carnitine [cytosol] + H+ [cytosol] + Phosphate [cytosol] | several | - | - | -
Cytosine transport in via proton symport | Cytosine [extracellular space] + H+ [extracellular space] => Cytosine [cytosol] + H+ [cytosol] | several | - | WP_047879951.1 | -
Cytidine transport in via proton symport | Cytidine [extracellular space] + H+ [extracellular space] => Cytidine [cytosol] + H+ [cytosol] | several | - | WP_047879131.1 or WP_047879717.1 | -
D-alanine transport via proton symport | D-Alanine [extracellular space] + H+ [extracellular space] <=> D-Alanine [cytosol] + H+ [cytosol] | several | - | WP_047879252.1 or WP_047879660.1 | -
Dextrin transport in via proton symport | H+ [extracellular space] + Dextrin [extracellular space] => H+ [cytosol] + Dextrin [cytosol] | several | - | - | -
Ethanolamine transport inout via proton symport | Ethanolamine [extracellular space] + H+ [extracellular space] => Ethanolamine [cytosol] + H+ [cytosol] | several | - | WP_047877961.1 | -
Iron (II) transport via ABC system | ATP [cytosol] + H2O [cytosol] + Fe2+ [extracellular space] => ADP [cytosol] + Fe2+ [cytosol] + H+ [cytosol] + Phosphate [cytosol] | several | - | WP_047877322.1 | -
D-fructose transport via PEP:Pyr PTS | Phosphoenolpyruvate [cytosol] + D-Fructose [extracellular space] => D-Fructose 1-phosphate [cytosol] + Pyruvate [cytosol] | several | - | WP_047876901.1 or WP_047879027.1 or (WP_047878009.1 and WP_047879993.1) or (WP_047878961.1 and WP_047878962.1) or (WP_047876901.1 and WP_047878554.1 and WP_047879026.1) or (WP_047878007.1 and WP_047878009.1 and WP_047878770.1 and WP_047878771.1) | -
Glucose-6-phosphate transport via phosphate antiport | 2 Phosphate [cytosol] + D-Glucose 6-phosphate [extracellular space] => D-Glucose 6-phosphate [cytosol] + 2 Phosphate [extracellular space] | several | - | WP_047879484.1 | -
D-gluconate transport via proton symport, reversible | D-Gluconate [extracellular space] + H+ [extracellular space] <=> D-Gluconate [cytosol] + H+ [cytosol] | several | - | WP_047878617.1 | -
D-glucose transport via PEP:Pyr PTS | Phosphoenolpyruvate [cytosol] + D-Glucose [extracellular space] => D-Glucose 6-phosphate [cytosol] + Pyruvate [cytosol] | several | - | (WP_047876837.1 and WP_047878770.1 and WP_047878771.1 and WP_047878772.1) or (WP_047877133.1 and WP_047878770.1 and WP_047878771.1 and WP_047878772.1) | -
L-glutamine transport via ABC system | ATP [cytosol] + H2O [cytosol] + L-Glutamine [extracellular space] => ADP [cytosol] + L-Glutamine [cytosol] + H+ [cytosol] + Phosphate [cytosol] | several | 3.6.3.21 | WP_047876920.1 and WP_047879070.1 and WP_047880641.1 | -
L-glutamate transport via ABC system | ATP [cytosol] + H2O [cytosol] + L-Glutamate [extracellular space] => ADP [cytosol] + L-Glutamate [cytosol] + H+ [cytosol] + Phosphate [cytosol] | several | 3.6.3.21 | WP_047878564.1 and WP_047880643.1 | -
L glutamate transport via proton symport  reversible | L-Glutamate [extracellular space] + H+ [extracellular space] <=> L-Glutamate [cytosol] + H+ [cytosol] | several | - | WP_047877159.1 or WP_047877226.1 | -
Na+/glutamate symport | L-Glutamate [extracellular space] + Sodium [extracellular space] => L-Glutamate [cytosol] + Sodium [cytosol] | several | - | WP_047877159.1 or WP_047877226.1 or WP_047877914.1 or WP_047879460.1 | -
Glycerol 3 phosphate transport in via proton symport | Glycerol 3-phosphate [extracellular space] + H+ [extracellular space] => Glycerol 3-phosphate [cytosol] + H+ [cytosol] | several | - | WP_047879487.1 | -
Glycine transport via ABC system | ATP [cytosol] + H2O [cytosol] + Glycine [periplasm] => ADP [cytosol] + Glycine [cytosol] + H+ [cytosol] + Phosphate [cytosol] | several | - | WP_047877907.1 and WP_047877908.1 and WP_047877909.1 and WP_047878142.1 | -
Glycine betaine transport via proton symport, reversible | Glycine betaine [extracellular space] + H+ [extracellular space] <=> Glycine betaine [cytosol] + H+ [cytosol] | several | - | WP_047879113.1 or WP_047879114.1 or WP_047879810.1 | -
Glycerol-3-phosphate : phosphate antiporter | Phosphate [cytosol] + Glycerol 3-phosphate [extracellular space] => Glycerol 3-phosphate [cytosol] + Phosphate [extracellular space] | several | - | WP_047877734.1 or WP_047879487.1 | -
Hexadecanoate transport via proton symport | H+ [extracellular space] + Hexadecanoate (n-C16:0) [extracellular space] => H+ [cytosol] + Hexadecanoate (n-C16:0) [cytosol] | several | - | WP_047880042.1 | -
Hexadecanoate transport via proton symport | H+ [periplasm] + Hexadecanoate (n-C16:0) [periplasm] => H+ [cytosol] + Hexadecanoate (n-C16:0) [cytosol] | several | - | WP_047880042.1 or WP_047880130.1 | -
Mercury transport | Hg2+ [extracellular space] <=> Hg2+ [cytosol] | several | - | - | -
Ydroxyphenylacetate transport in via proton symporter | H+ [extracellular space] + 4-Hydroxyphenylacetate [extracellular space] <=> H+ [cytosol] + 4-Hydroxyphenylacetate [cytosol] | several | - | - | -
Hydroquinone transport inout via proton symport | H+ [extracellular space] + Hydroquinone [extracellular space] <=> H+ [cytosol] + Hydroquinone [cytosol] | several | - | - | -
L isoleucine reversible transport via proton symport | H+ [extracellular space] + L-Isoleucine [extracellular space] <=> H+ [cytosol] + L-Isoleucine [cytosol] | several | - | WP_047877057.1 or WP_084722127.1 or WP_084722318.1 | -
Inositol transport in via proton symport | H+ [extracellular space] + Myo-Inositol [extracellular space] <=> H+ [cytosol] + Myo-Inositol [cytosol] | several | - | - | -
Potassium transport via uniport (facilitated diffusion) | Potassium [extracellular space] => Potassium [cytosol] | several | - | WP_047877289.1 | -
L leucine reversible transport via proton symport | H+ [extracellular space] + L-Leucine [extracellular space] <=> H+ [cytosol] + L-Leucine [cytosol] | several | - | WP_047877057.1 or WP_084722127.1 or WP_084722318.1 | -
L-leucine transport in via sodium symport | L-Leucine [periplasm] + Sodium [periplasm] <=> L-Leucine [cytosol] + Sodium [cytosol] | several | - | WP_084722318.1 | -
L lysine transport out via proton antiport reversible | L-Lysine [cytosol] + H+ [extracellular space] => H+ [cytosol] + L-Lysine [extracellular space] | several | - | WP_047877093.1 | -
Malate HNa lactate antiporter | L-Lactate [cytosol] + Sodium [cytosol] + 2 H+ [extracellular space] + L-Malate [extracellular space] => 2 H+ [cytosol] + L-Malate [cytosol] + L-Lactate [extracellular space] + Sodium [extracellular space] | several | - | WP_047880048.1 | -
D-mannose transport via PEP:Pyr PTS | Phosphoenolpyruvate [cytosol] + D-Mannose [extracellular space] => D-Mannose 6-phosphate [cytosol] + Pyruvate [cytosol] | several | - | WP_047876901.1 or (WP_047876901.1 and WP_047878554.1 and WP_047879026.1) | -
Mannotetraose transport via ABC transporter | ATP [cytosol] + H2O [cytosol] + Mannotetraose [extracellular space] => ADP [cytosol] + H+ [cytosol] + Phosphate [cytosol] + Mannotetraose [cytosol] | several | - | - | -
L-methionine transport via ABC system | ATP [cytosol] + H2O [cytosol] + L-Methionine [extracellular space] => ADP [cytosol] + H+ [cytosol] + L-Methionine [cytosol] + Phosphate [cytosol] | several | - | WP_047877566.1 and WP_047877567.1 and WP_047877568.1 | -
Magnesium transport in/out via permease (no H+) | Magnesium [extracellular space] => Magnesium [cytosol] | several | - | WP_047878553.1 or WP_047879693.1 | -
NADH: quinone oxidoreductas, NQR-type | 4 H+ [cytosol] + Sodium [cytosol] + NADH [cytosol] + Ubiquinone-8 [cytosol] => NAD+ [cytosol] + Ubiquinol-8 [cytosol] + 3 H+ [periplasm] + Sodium [periplasm] | several | - | WP_047876591.1 and WP_047878798.1 and WP_047878799.1 and WP_047878800.1 and WP_047878801.1 and WP_047878802.1 | -
Sodium proton antiporter (H:NA is 2) | Sodium [cytosol] + 2 H+ [extracellular space] => 2 H+ [cytosol] + Sodium [extracellular space] | several | - | WP_047880044.1 | -
Ammonia ireversible transport (periplasm) | H+ [periplasm] + Ammonium [periplasm] => H+ [cytosol] + Ammonium [cytosol] | several | - | WP_047878621.1 | -
Octadecanoate transport via proton symport | H+ [extracellular space] + Octadecanoate (n-C18:0) [extracellular space] => H+ [cytosol] + Octadecanoate (n-C18:0) [cytosol] | several | - | WP_047880042.1 | -
Octadecanoate transport via proton symport | H+ [periplasm] + Octadecanoate (n-C18:0) [periplasm] => H+ [cytosol] + Octadecanoate (n-C18:0) [cytosol] | several | - | WP_084722216.1 | -
Octadecenoate transport via proton symport | H+ [periplasm] + Octadecenoate (n-C18:1) [periplasm] => H+ [cytosol] + Octadecenoate (n-C18:1) [cytosol] | several | - | WP_084722216.1 | -
Phosphate transport via ABC system | ATP [cytosol] + H2O [cytosol] + Phosphate [extracellular space] => ADP [cytosol] + H+ [cytosol] + 2 Phosphate [cytosol] | several | 3.6.3.27 | WP_047877020.1 or (WP_047877017.1 and WP_047877018.1 and WP_047877019.1 and WP_047877020.1) | -
Phosphate transport in/out via three Na+ symporter | 3 Sodium [extracellular space] + Phosphate [extracellular space] => 3 Sodium [cytosol] + Phosphate [cytosol] | several | - | WP_047877998.1 or WP_047879678.1 | -
L-proline transport via ABC system | ATP [cytosol] + H2O [cytosol] + L-Proline [extracellular space] => ADP [cytosol] + H+ [cytosol] + Phosphate [cytosol] + L-Proline [cytosol] | several | - | WP_047879593.1 and WP_047879594.1 and WP_047879618.1 | -
Putrescine transport via ABC system | ATP [cytosol] + H2O [cytosol] + Putrescine [extracellular space] => ADP [cytosol] + H+ [cytosol] + Phosphate [cytosol] + Putrescine [cytosol] | several | 3.6.3.31 | WP_047878115.1 and WP_047878117.1 and WP_047878118.1 and WP_047878181.1 | -
D-ribose transport via ABC system | ATP [cytosol] + H2O [cytosol] + D-Ribose [extracellular space] => ADP [cytosol] + H+ [cytosol] + Phosphate [cytosol] + D-Ribose [cytosol] | several | 3.6.3.17 | WP_047879796.1 and WP_047879797.1 and WP_047879798.1 and WP_047879799.1 | -
Ferredoxin:NAD oxidoreductase ( 2 protons traslocation) | 3 H+ [cytosol] + NAD+ [cytosol] + Ferredoxin (reduced form 4:2) [cytosol] => NADH [cytosol] + 2 H+ [extracellular space] + Ferredoxin (oxidized form 4:2) [cytosol] | several | - | WP_047877959.1 and WP_047879381.1 and WP_047879382.1 and WP_047880036.1 and WP_047880037.1 and WP_047880038.1 | -
L serine reversible transport via proton symport | H+ [extracellular space] + L-Serine [extracellular space] <=> H+ [cytosol] + L-Serine [cytosol] | several | - | WP_047878054.1 | -
Sulfate transport in via proton symport | H+ [extracellular space] + Sulfate [extracellular space] => H+ [cytosol] + Sulfate [cytosol] | several | - | WP_047877148.1 | -
Spermidine transport via ABC system | ATP [cytosol] + H2O [cytosol] + Spermidine [extracellular space] => ADP [cytosol] + H+ [cytosol] + Phosphate [cytosol] + Spermidine [cytosol] | several | 3.6.3.31 | WP_047878115.1 and WP_047878117.1 and WP_047878118.1 and WP_047878181.1 | -
Sulfur diffusion | Sulfur [extracellular space] <=> Sulfur [cytosol] | several | - | none (spontaneous) | -
Succinate efflux via proton symport | H+ [cytosol] + Succinate [cytosol] => H+ [extracellular space] + Succinate [extracellular space] | several | - | WP_047877034.1 | -
Thiamine transport via ABC system | ATP [cytosol] + H2O [cytosol] + Thiamin [extracellular space] => ADP [cytosol] + H+ [cytosol] + Phosphate [cytosol] + Thiamin [cytosol] | several | - | WP_047880931.1 and WP_047880932.1 and WP_047880933.1 | -
Thymidine transport in via proton symport | H+ [extracellular space] + Thymidine [extracellular space] => H+ [cytosol] + Thymidine [cytosol] | several | - | WP_047879131.1 or WP_047879717.1 | -
L tryptophan reversible transport via proton symport | H+ [extracellular space] + L-Tryptophan [extracellular space] <=> H+ [cytosol] + L-Tryptophan [cytosol] | several | - | WP_047877558.1 | -
Tetradecanoate transport via proton symport | H+ [extracellular space] + Tetradecanoate (n-C14:0) [extracellular space] => H+ [cytosol] + Tetradecanoate (n-C14:0) [cytosol] | several | - | WP_047880042.1 | -
L tyrosine reversible transport via proton symport | H+ [extracellular space] + L-Tyrosine [extracellular space] <=> H+ [cytosol] + L-Tyrosine [cytosol] | several | - | WP_047877205.1 | -
Uracil transport in via proton symport | H+ [extracellular space] + Uracil [extracellular space] => H+ [cytosol] + Uracil [cytosol] | several | - | WP_047878485.1 | -
L valine reversible transport via proton symport | H+ [extracellular space] + L-Valine [extracellular space] <=> H+ [cytosol] + L-Valine [cytosol] | several | - | WP_047877057.1 or WP_084722127.1 or WP_084722318.1 | -
Xanthine transport in via proton symport | H+ [extracellular space] + Xanthine [extracellular space] => H+ [cytosol] + Xanthine [cytosol] | several | - | WP_047877760.1 | -
Copper transport via ABC system | ATP [cytosol] + H2O [cytosol] + Cu2+ [extracellular space] => ADP [cytosol] + Cu2+ [cytosol] + H+ [cytosol] + Phosphate [cytosol] | several | 3.6.3.4 | - | -
Copper export via ATPase | ATP [cytosol] + Cu2+ [cytosol] + H2O [cytosol] => ADP [cytosol] + H+ [cytosol] + Phosphate [cytosol] + Cu2+ [extracellular space] | several | 3.6.3.4 | WP_047879308.1 | -
Formate transport in via proton symport | Formate [extracellular space] + H+ [extracellular space] => Formate [cytosol] + H+ [cytosol] | several | - | WP_047877435.1 | -
Formate transport via diffusion | Formate [cytosol] => Formate [extracellular space] | several | - | WP_047877435.1 | -

Genes: WP_047878084.1, WP_047878770.1, WP_047878771.1, WP_047877133.1, WP_047878772.1, WP_047879131.1, WP_047879717.1, WP_047877159.1, WP_047877339.1, WP_047879308.1, WP_047879506.1, WP_047879507.1, WP_047879951.1, WP_047879252.1, WP_047879660.1, WP_047877961.1, WP_047877322.1, WP_047877435.1, WP_047876901.1, WP_047879027.1, WP_047878009.1, WP_047879993.1, WP_047878961.1, WP_047878962.1, WP_047878554.1, WP_047879026.1, WP_047878007.1, WP_047879484.1, WP_047878617.1, WP_047876837.1, WP_047876920.1, WP_047879070.1, WP_047880641.1, WP_047878564.1, WP_047880643.1, WP_047877226.1, WP_047877914.1, WP_047879460.1, WP_047879487.1, WP_047877907.1, WP_047877908.1, WP_047877909.1, WP_047878142.1, WP_047879113.1, WP_047879114.1, WP_047879810.1, WP_047877734.1, WP_047880042.1, WP_047880130.1, WP_047877057.1, WP_084722127.1, WP_084722318.1, WP_047877289.1, WP_047877093.1, WP_047880048.1, WP_047877566.1, WP_047877567.1, WP_047877568.1, WP_047878553.1, WP_047879693.1, WP_047876591.1, WP_047878798.1, WP_047878799.1, WP_047878800.1, WP_047878801.1, WP_047878802.1, WP_047880044.1, WP_047878621.1, WP_084722216.1, WP_047877020.1, WP_047877017.1, WP_047877018.1, WP_047877019.1, WP_047877998.1, WP_047879678.1, WP_047879593.1, WP_047879594.1, WP_047879618.1, WP_047878115.1, WP_047878117.1, WP_047878118.1, WP_047878181.1, WP_047879796.1, WP_047879797.1, WP_047879798.1, WP_047879799.1, WP_047877959.1, WP_047879381.1, WP_047879382.1, WP_047880036.1, WP_047880037.1, WP_047880038.1, WP_047878054.1, WP_047877148.1, WP_047877034.1, WP_047880931.1, WP_047880932.1, WP_047880933.1, WP_047877558.1, WP_047877205.1, WP_047878485.1, WP_047877760.1

Subsystem: Transport